Peptidoglycan biosynthesis in Cellulomonas flavigena DSM 20109

Class: Cell wall biogenesis. Proteins placed by automatic annotation (unreviewed entries).

Member: D-alanine--D-alanine ligase (EC 6.3.2.4). Genes: ddl (Cfla_2310, D5UGV2), ddl (Cfla_0531, D5UIE5)
  2 D-alanine + ATP = D-alanyl-D-alanine + ADP + phosphate + H(+) [RHEA:11224]
Member: UDP-N-acetylmuramate dehydrogenase (EC 1.3.1.98). Genes: murB (Cfla_2688, D5UJ08)
  UDP-N-acetyl-alpha-D-muramate + NADP(+) = UDP-N-acetyl-3-O-(1-carboxyvinyl)-alpha-D-glucosamine + NADPH + H(+) [RHEA:12248]
Member: glutamate racemase (EC 5.1.1.3). Genes: murI (Cfla_1323, D5UCA8)
  L-glutamate = D-glutamate [RHEA:12813]
Member: UDP-N-acetylmuramoyl-L-alanine--D-glutamate ligase (EC 6.3.2.9). Genes: murD (Cfla_1594, D5UDT4)
  UDP-N-acetyl-alpha-D-muramoyl-L-alanine + D-glutamate + ATP = UDP-N-acetyl-alpha-D-muramoyl-L-alanyl-D-glutamate + ADP + phosphate + H(+) [RHEA:16429]
Member: UDP-N-acetylglucosamine 1-carboxyvinyltransferase (EC 2.5.1.7). Genes: murA (Cfla_2314, D5UGV6)
  phosphoenolpyruvate + UDP-N-acetyl-alpha-D-glucosamine = UDP-N-acetyl-3-O-(1-carboxyvinyl)-alpha-D-glucosamine + phosphate [RHEA:18681]
Member: UDP-N-acetylmuramate--L-alanine ligase (EC 6.3.2.8); undecaprenyldiphospho-muramoylpentapeptide beta-N-acetylglucosaminyltransferase (EC 2.4.1.227). Genes: murC (Cfla_1596, D5UDT6)
  UDP-N-acetyl-alpha-D-muramate + L-alanine + ATP = UDP-N-acetyl-alpha-D-muramoyl-L-alanine + ADP + phosphate + H(+) [RHEA:23372]
  di-trans,octa-cis-undecaprenyl diphospho-N-acetyl-alpha-D-muramoyl-L-alanyl-D-glutamyl-meso-2,6-diaminopimeloyl-D-alanyl-D-alanine + UDP-N-acetyl-alpha-D-glucosamine = di-trans,octa-cis-undecaprenyl diphospho-[N-acetyl-alpha-D-glucosaminyl-(1->4)]-N-acetyl-alpha-D-muramoyl-L-alanyl-D-glutamyl-meso-2,6-diaminopimeloyl-D-alanyl-D-alanine + UDP + H(+) [RHEA:31227]
Member: UDP-N-acetylmuramoyl-tripeptide--D-alanyl-D-alanine ligase (EC 6.3.2.10). Genes: murF (Cfla_1592, D5UDT2)
  D-alanyl-D-alanine + UDP-N-acetyl-alpha-D-muramoyl-L-alanyl-gamma-D-glutamyl-meso-2,6-diaminopimelate + ATP = UDP-N-acetyl-alpha-D-muramoyl-L-alanyl-gamma-D-glutamyl-meso-2,6-diaminopimeloyl-D-alanyl-D-alanine + ADP + phosphate + H(+) [RHEA:28374]
Member: phospho-N-acetylmuramoyl-pentapeptide-transferase (EC 2.7.8.13). Genes: mraY (Cfla_1593, D5UDT3)
  UDP-N-acetyl-alpha-D-muramoyl-L-alanyl-gamma-D-glutamyl-meso-2,6-diaminopimeloyl-D-alanyl-D-alanine + di-trans,octa-cis-undecaprenyl phosphate = di-trans,octa-cis-undecaprenyl diphospho-N-acetyl-alpha-D-muramoyl-L-alanyl-D-glutamyl-meso-2,6-diaminopimeloyl-D-alanyl-D-alanine + UMP [RHEA:28386]
Other members. Genes: murE (Cfla_1591, D5UDT1), Cfla_0812 (D5UJY0)
